Chromatin organisation > chromatin structure > structure modulation
Petunia axillaris, MapMan bin assignment (PLAZA 5.0)

Identifier: 12.1.4
Parent bin: Chromatin organisation > chromatin structure
Child terms with annotated genes: Chromatin organisation > chromatin structure > structure modulation > regulatory factor (DEK) (3)

Chromatin organisation > chromatin structure > structure modulation > regulatory factor (DEK) (3):
Peaxi162Scf00516g00221, Peaxi162Scf01164g00129, Peaxi162Scf01064g00233
